# RNA polymerase - Nomascus leucogenys (northern white-cheeked gibbon)
KEGG pathway nle03020
Organism: Nomascus leucogenys (northern white-cheeked gibbon) (Eukaryotes > Animals > Mammals > Primates)
The steps and any description are KEGG's general ones. This genome's genes are matched to them by orthology.
Class: Genetic Information Processing > Transcription

## Genes
- POLR1A (100582385): DNA-directed RNA polymerase I subunit RPA1 isoform X1 [K02999; EC 2.7.7.6]
- POLR1H (100588307): DNA-directed RNA polymerase I subunit RPA12 [K03000]
- POLR1B (100584453): DNA-directed RNA polymerase I subunit RPA2 isoform X2 [K03002; EC 2.7.7.6]
- POLR1F (100589079): DNA-directed RNA polymerase I subunit RPA43 [K03004]
- POLR1E (100582589): DNA-directed RNA polymerase I subunit RPA49 [K03005]
- POLR2A (100607400): DNA-directed RNA polymerase II subunit RPB1 [K03006; EC 2.7.7.6]
- POLR2L (100607673): DNA-directed RNA polymerases I, II, and III subunit RPABC5 [K03007]
- POLR2J (115830998): DNA-directed RNA polymerase II subunit RPB11-a isoform X1 [K03008]
- POLR2K (100592590): DNA-directed RNA polymerases I, II, and III subunit RPABC4 [K03009]
- POLR2B (100584058): DNA-directed RNA polymerase II subunit RPB2 [K03010; EC 2.7.7.6]
- POLR2C (100593080): DNA-directed RNA polymerase II subunit RPB3 [K03011]
- POLR2D (100596942): DNA-directed RNA polymerase II subunit RPB4 [K03012]
- POLR2E (100601807): DNA-directed RNA polymerases I, II, and III subunit RPABC1 [K03013]
- POLR2F (100602521): DNA-directed RNA polymerases I, II, and III subunit RPABC2 isoform X2 [K03014]
- POLR2G (100594162): DNA-directed RNA polymerase II subunit RPB7 isoform X1 [K03015]
- POLR2H (100582655): DNA-directed RNA polymerases I, II, and III subunit RPABC3 isoform X1 [K03016]
- POLR2I (100587588): DNA-directed RNA polymerase II subunit RPB9 isoform X1 [K03017]
- POLR3A (100583656): DNA-directed RNA polymerase III subunit RPC1 [K03018; EC 2.7.7.6]
- POLR3K (100582173): DNA-directed RNA polymerase III subunit RPC10 [K03019]
- POLR1D (101179142): DNA-directed RNA polymerases I and III subunit RPAC2 [K03020]
- POLR3B (100606337): DNA-directed RNA polymerase III subunit RPC2 [K03021; EC 2.7.7.6]
- POLR3H (100598682): DNA-directed RNA polymerase III subunit RPC8 isoform X2 [K03022]
- POLR3C (100589512): DNA-directed RNA polymerase III subunit RPC3 [K03023]
- POLR3G (100587025): DNA-directed RNA polymerase III subunit RPC7 [K03024]
- POLR3GL (100594126): DNA-directed RNA polymerase III subunit RPC7-like [K03024]
- POLR3F (100585266): DNA-directed RNA polymerase III subunit RPC6 isoform X1 [K03025]
- POLR3D (100596348): DNA-directed RNA polymerase III subunit RPC4 [K03026]
- POLR1C (100595977): DNA-directed RNA polymerases I and III subunit RPAC1 isoform X1 [K03027]
- POLR3E (100583365): DNA-directed RNA polymerase III subunit RPC5 [K14721]
- POLR2M (100603994): protein GRINL1A [K21987]
- CRCP (100601380): DNA-directed RNA polymerase III subunit RPC9 isoform X3 [K25304]
- POLR1G (100602142): DNA-directed RNA polymerase I subunit RPA34 [K25436]
